A KEGG organism pathway
Organism: Candidatus Enterovibrio altilux (Prokaryotes > Bacteria > other Gammaproteobacteria > Enterovibrio)
Derived from the reference map by orthology, which does not show that the pathway is active here.

## Reactions
- D-Glucose 1-phosphate => UDP-glucose. UTP + D-Glucose 1-phosphate <=> Diphosphate + UDP-glucose (R00289, EC 2.7.7.9). Catalysed by UTP--glucose-1-phosphate uridylyltransferase: BTN50_0536.
- D-Glucose 1-phosphate <=> D-Glucose 6-phosphate (R08639, EC 5.4.2.2). Catalysed by phosphoglucomutase: BTN50_0451.
- D-Glucose 6-phosphate <=> D-Fructose 6-phosphate (R00771, EC 5.3.1.9). Catalysed by glucose-6-phosphate isomerase: BTN50_1485.
- alpha,alpha-Trehalose => alpha,alpha'-Trehalose 6-phosphate. alpha,alpha-Trehalose + Protein N(pi)-phospho-L-histidine <=> alpha,alpha'-Trehalose 6-phosphate + Protein histidine (R02780, EC 2.7.1.201). Catalysed by sugar PTS system EIIA component: BTN50_0901.
- Maltose => Maltose 6'-phosphate. Protein N(pi)-phospho-L-histidine + Maltose <=> Protein histidine + Maltose 6'-phosphate (R04111, EC 2.7.1.208). Catalysed by sugar PTS system EIIA component: BTN50_0901.

This pathway is Starch and sucrose metabolism - Candidatus Enterovibrio altilux.
KEGG pathway elux00500
Class: Metabolism > Carbohydrate metabolism
